# Mucin type O-glycan biosynthesis - Poecilia latipinna (sailfin molly)
KEGG pathway plai00512
Organism: Poecilia latipinna (sailfin molly) (Eukaryotes > Animals > Fishes > other Teleostei)
Derived from the reference map by orthology, which does not show that the pathway is active here.
Class: Metabolism > Glycan biosynthesis and metabolism

[O-glycan biosynthesis, mucin type core (module M00056, partly present)]
(1) [Protein]-L-serine + UDP-N-acetyl-D-galactosamine => Tn antigen. UDP-N-acetyl-D-galactosamine + [Protein]-L-serine <=> UDP + Tn antigen (R05907, EC 2.4.1.41). Catalysed by polypeptide N-acetylgalactosaminyltransferase: galnt4 (106934554), galnt12 (106934555), galnt11 (106938321), 106938826, 106943008, 106943333, galnt1 (106946016), galnt18b (106946805), galnt5 (106946921), galnt17 (106947681), galnt14 (106948382), 106950403, galnt16 (106951981), galnt13 (106952801), galnt7 (106954492), galnt8 (106956173), galnt3 (106956320), galnt2 (106958998), 106959512, 106960860, 106961110, 106962167.
(2) Tn antigen => Thomsen-Friedenreich antigen. UDP-D-galactose + Tn antigen <=> UDP + Thomsen-Friedenreich antigen (R05908, EC 2.4.1.122). Catalysed by glycoprotein-N-acetylgalactosamine 3-beta-galactosyltransferase: c1galt1a (106939377), c1galt1la (106950805), c1galt1lb (106953324); C1GALT1-specific chaperone 1: c1galt1c1 (106945461).
(3) Thomsen-Friedenreich antigen => (Gal)1 (GalNAc)1 (GlcNAc)1 (Ser/Thr)1. UDP-N-acetyl-D-glucosamine + Thomsen-Friedenreich antigen <=> UDP + G00025 (R05912, EC 2.4.1.102). Catalysed by beta-1,3-galactosyl-O-glycosyl-glycoprotein beta-1,6-N-acetylglucosaminyltransferase: gcnt1 (106951463); N-acetylglucosaminyltransferase 3, mucin type: gcnt3 (106949444); beta-1,6-N-acetylglucosaminyltransferase 4: 106942693, 106943410.
(4) From the product of step 1: Tn antigen => (GalNAc)1 (GlcNAc)1 (Ser/Thr)1. Reaction R05909. No gene is listed for this step.
(5) (GalNAc)1 (GlcNAc)1 (Ser/Thr)1 => (GalNAc)1 (GlcNAc)2 (Ser/Thr)1. UDP-N-acetyl-D-glucosamine + G00028 <=> UDP + G00029 (R05915, EC 2.4.1.148). Catalysed by N-acetylglucosaminyltransferase 3, mucin type: gcnt3.
(6) From the product of step 1: Tn antigen => (GalNAc)1 (GlcNAc)1 (Ser/Thr)1. UDP-N-acetyl-D-glucosamine + Tn antigen <=> UDP + G00031 (R05910, EC 2.4.1.102). Catalysed by beta-1,3-galactosyl-O-glycosyl-glycoprotein beta-1,6-N-acetylglucosaminyltransferase: gcnt1.

[Further reactions]
* Tn antigen => Sialyl-Tn antigen. CMP-N-acetylneuraminate + Tn antigen <=> CMP + Sialyl-Tn antigen (R05911, EC 2.4.3.3). Catalysed by alpha-N-acetylgalactosaminide alpha-2,6-sialyltransferase (sialyltransferase 7A): 106964094, 106964096, 106964097.
* Thomsen-Friedenreich antigen => Sialyl T antigen. CMP-N-acetylneuraminate + Thomsen-Friedenreich antigen <=> CMP + Sialyl T antigen (R05913, EC 2.4.3.4). Catalysed by beta-galactoside alpha-2,3-sialyltransferase (sialyltransferase 4A): 106941301, 106960745; beta-galactoside alpha-2,3-sialyltransferase (sialyltransferase 4B): st3gal2 (106946284).
* Sialyl T antigen => (Gal)1 (GalNAc)1 (Neu5Ac)2 (Ser/Thr)1. CMP-N-acetylneuraminate + Sialyl T antigen <=> CMP + G00027 (R05914, EC 2.4.3.3, 2.4.3.7). Catalysed by N-acetylgalactosaminide alpha-2,6-sialyltransferase (sialyltransferase 7C): st6galnac3 (106953151); N-acetylgalactosaminide alpha-2,6-sialyltransferase (sialyltransferase 7D): st6galnac4 (106964897); alpha-N-acetylgalactosaminide alpha-2,6-sialyltransferase (sialyltransferase 7A): 106964094, 106964096, 106964097; alpha-N-acetylgalactosaminide alpha-2,6-sialyltransferase (sialyltransferase 7B): 106942040, st6galnac (106962610).
* Thomsen-Friedenreich antigen => (Gal)1 (GalNAc)1 (Neu5Ac)1 (Ser/Thr)1. CMP-N-acetylneuraminate + Thomsen-Friedenreich antigen <=> CMP + G10794 (R12704, EC 2.4.3.3). Catalysed by alpha-N-acetylgalactosaminide alpha-2,6-sialyltransferase (sialyltransferase 7A): 106964094, 106964096, 106964097; alpha-N-acetylgalactosaminide alpha-2,6-sialyltransferase (sialyltransferase 7B): 106942040, st6galnac.
* Thomsen-Friedenreich antigen => (Gal)1 (GalNAc)1 (GlcNAc)1 (Ser/Thr)1. UDP-N-acetyl-D-glucosamine + Thomsen-Friedenreich antigen <=> UDP + G13153 (R12705). Catalysed by beta-1,3-N-acetylglucosaminyltransferase 3: 106937802, 106937900, 106947686, 106955559.
* (GalNAc)1 (GlcNAc)1 (Ser/Thr)1 => (Gal)1 (GalNAc)1 (GlcNAc)1 (Ser/Thr)1. UDP-D-galactose + G00031 <=> UDP + G00032 (R07628, EC 2.4.1.-). Catalysed by beta-1,4-galactosyltransferase 5: b4galt5 (106949085).
